Pathway: Glycerophospholipid metabolism - Bacillus subtilis subsp. subtilis 168
KEGG pathway bsu00564
Organism: Bacillus subtilis subsp. subtilis 168 (Prokaryotes > Bacteria > Bacilli > Bacillus)
Class: Metabolism > Lipid metabolism

Phosphatidylethanolamine (PE) biosynthesis, PA => PS => PE (module M00093, complete in this genome)
(1) Phosphatidate => CDP-diacylglycerol. CTP + Phosphatidate <=> Diphosphate + CDP-diacylglycerol (R01799, EC 2.7.7.41). Catalysed by phosphatidate cytidylyltransferase: cdsA (BSU16540).
(2) CDP-diacylglycerol => Phosphatidylserine. CDP-diacylglycerol + L-Serine <=> CMP + Phosphatidylserine (R01800, EC 2.7.8.8). Catalysed by CDP-diacylglycerol---serine O-phosphatidyltransferase: pssA (BSU02270).
(3) Phosphatidylserine => Phosphatidylethanolamine. Phosphatidylserine <=> Phosphatidylethanolamine + CO2 (R02055, EC 4.1.1.65). Catalysed by phosphatidylserine decarboxylase: psd (BSU02290).

Further reactions
  1,2-Diacyl-sn-glycerol => Phosphatidate. ATP + 1,2-Diacyl-sn-glycerol <=> ADP + Phosphatidate (R02240, EC 2.7.1.107). Catalysed by diacylglycerol kinase (ATP): yerQ (BSU06720).
  sn-Glycero-3-phosphocholine => sn-Glycerol 3-phosphate + Choline. sn-Glycero-3-phosphocholine + H2O <=> Choline + sn-Glycerol 3-phosphate (R01030, EC 3.1.4.46). Catalysed by glycerophosphoryl diester phosphodiesterase: glpQ (BSU02130), yhdW (BSU09620), yqiK (BSU24180).
  sn-Glycerol 3-phosphate <=> Glycerone phosphate. sn-Glycerol 3-phosphate + NAD+ <=> Glycerone phosphate + NADH + H+ (R00842, EC 1.1.1.94). Catalysed by glycerol-3-phosphate dehydrogenase (NAD(P)+): gpsA (BSU22830).
  1-Acyl-sn-glycerol 3-phosphate => Phosphatidate. Phosphatidate + CoA <=> 1-Acyl-sn-glycerol 3-phosphate + Acyl-CoA (R02241, EC 2.3.1.51). Catalysed by 1-acyl-sn-glycerol-3-phosphate acyltransferase: plsC (BSU09540).
  Glycerone phosphate => sn-Glycerol 1-phosphate. sn-Glycerol 1-phosphate + NAD+ <=> Glycerone phosphate + NADH + H+ (R05679, EC 1.1.1.261). Catalysed by glycerol-1-phosphate dehydrogenase [NAD(P)+]: araM (BSU28760).
  sn-Glycerol 1-phosphate => Heptaprenylglyceryl phosphate. sn-Glycerol 1-phosphate + all-trans-Heptaprenyl diphosphate <=> Heptaprenylglyceryl phosphate + Diphosphate (R12699, EC 2.5.1.-). Catalysed by heptaprenylglyceryl phosphate synthase: pcrB (BSU06600).
  Heptaprenylglycerol => Diacetylheptaprenylglycerol. Heptaprenylglycerol + 2 Acetyl-CoA <=> Diacetylheptaprenylglycerol + 2 CoA (R12701, EC 2.3.1.-). Catalysed by heptaprenylglycerol acetyltransferase: yvoF (BSU34960).
  Glycerone phosphate => sn-Glycerol 1-phosphate. sn-Glycerol 1-phosphate + NADP+ <=> Glycerone phosphate + NADPH + H+ (R05680, EC 1.1.1.261). Catalysed by glycerol-1-phosphate dehydrogenase [NAD(P)+]: araM.
  sn-Glycerol 3-phosphate <=> Glycerone phosphate. sn-Glycerol 3-phosphate + NADP+ <=> Glycerone phosphate + NADPH + H+ (R00844, EC 1.1.1.94). Catalysed by glycerol-3-phosphate dehydrogenase (NAD(P)+): gpsA.
  sn-Glycerol 3-phosphate <=> Glycerone phosphate. sn-Glycerol 3-phosphate + FAD <=> Glycerone phosphate + FADH2 (R00848, EC 1.1.5.3). Catalysed by glycerol-3-phosphate dehydrogenase: glpD (BSU09300).
  sn-Glycerol 3-phosphate => CDP-glycerol. CTP + sn-Glycerol 3-phosphate <=> Diphosphate + CDP-glycerol (R00856, EC 2.7.7.39). Catalysed by glycerol-3-phosphate cytidylyltransferase: tagD (BSU35740).
  sn-Glycerol 3-phosphate => 1-Acyl-sn-glycerol 3-phosphate. Acyl phosphate + sn-Glycerol 3-phosphate <=> 1-Acyl-sn-glycerol 3-phosphate + Orthophosphate (R12241, EC 2.3.1.275). Catalysed by acyl phosphate:glycerol-3-phosphate acyltransferase: yneS (BSU18070).
  sn-Glycero-3-phosphoethanolamine => Ethanolamine + sn-Glycerol 3-phosphate. sn-Glycero-3-phosphoethanolamine + H2O <=> Ethanolamine + sn-Glycerol 3-phosphate (R01470, EC 3.1.4.46). Catalysed by glycerophosphoryl diester phosphodiesterase: glpQ, yhdW, yqiK.
  CDP-diacylglycerol => Phosphatidylglycerophosphate. CDP-diacylglycerol + sn-Glycerol 3-phosphate <=> CMP + Phosphatidylglycerophosphate (R01801, EC 2.7.8.5). Catalysed by CDP-diacylglycerol---glycerol-3-phosphate 3-phosphatidyltransferase: pgsA (BSU16920).
  Phosphatidylglycerophosphate => Phosphatidylglycerol. Phosphatidylglycerophosphate + H2O <=> Phosphatidylglycerol + Orthophosphate (R02029, EC 3.1.3.27). Catalysed by phosphatidylglycerophosphatase: yqeG (BSU25680).
  Phosphatidylglycerol => Cardiolipin. 2 Phosphatidylglycerol <=> Cardiolipin + Glycerol (R07390, EC 2.7.8.-). Catalysed by cardiolipin synthase A/B: clsA (BSU36590), clsB (BSU37190), ywiE (BSU37240).

Other genes on the map
  ytpA (BSU30510): phospholipase YtpA [K01048; EC 3.1.1.5]

Compounds on the reference map, across all species
Acyl-CoA; L-Serine; Acetaldehyde; sn-Glycerol 3-phosphate; Glycerone phosphate; Choline; Phosphatidylcholine; Ethanolamine; CDP-diacylglycerol; CDP-choline; Phosphatidylglycerol; Ethanolamine phosphate; Phosphatidylethanolamine; Phosphatidate; CDP-glycerol; CDP-ethanolamine; Choline phosphate; sn-Glycerol 1-phosphate; 1,2-Diacyl-sn-glycerol; sn-Glycero-3-phosphocholine; 1-Acyl-sn-glycerol 3-phosphate; 1-Phosphatidyl-D-myo-inositol; N-Methylethanolamine phosphate; sn-Glycero-3-phosphoethanolamine; Phosphatidyl-N-methylethanolamine; Acetylcholine; Phosphatidylserine; Acylglycerone phosphate; 1-Acylglycerophosphoinositol; L-Serine-phosphoethanolamine; Phosphatidylglycerophosphate; 2-Acyl-sn-glycerol 3-phosphate; 1-Acyl-sn-glycero-3-phosphocholine; 2-Acyl-sn-glycero-3-phosphocholine; Phosphatidyl-N-dimethylethanolamine; 1-Acyl-sn-glycero-3-phosphoethanolamine; 3-(O-Geranylgeranyl)-sn-glycerol 1-phosphate; 2,3-Bis-(O-geranylgeranyl)-sn-glycerol 1-phosphate; 2-Acyl-sn-glycero-3-phosphoethanolamine; 2-Acyl-sn-glycero-3-phosphoserine; Aminoacyl-phosphatidylglycerol; Cardiolipin; Triethanolamine; Diethanolamine; Phosphodimethylethanolamine; CDP-2,3-bis-(O-geranylgeranyl)-sn-glycerol; 1-Acyl-sn-glycero-3-phosphoserine; 1-Acyl-sn-glycero-3-phosphoglycerol; Monolysocardiolipin; Diacylglycerylhomoserine; Diacylglyceryl-N,N,N-trimethylhomoserine; 2,3-Bis-(O-geranylgeranyl)-sn-glycero-1-phospho-L-serine; 2,3-Bis-(O-phytanyl)-sn-glycerol 1-phosphate; Heptaprenylglyceryl phosphate; Heptaprenylglycerol; Diacetylheptaprenylglycerol

Modules complete in this genome
  Phosphatidylethanolamine (PE) biosynthesis, PA => PS => PE (M00093)

Related pathways
  Glycolysis / Gluconeogenesis; Glycine, serine and threonine metabolism; Glycerolipid metabolism; Inositol phosphate metabolism; Pyruvate metabolism

References
  Racenis PV et al. The acyl dihydroxyacetone phosphate pathway enzymes for glycerolipid biosynthesis are present in the yeast Saccharomyces cerevisiae. J Bacteriol 174:5702-10 (1992) PMID:1512203
  Taniyama Y et al. Cloning and expression of a novel lysophospholipase which structurally resembles lecithin cholesterol acyltransferase. Biochem Biophys Res Commun 257:50-6 (1999) doi:10.1006/bbrc.1999.0411
  Athenstaedt K and Daum G. Phosphatidic acid, a key intermediate in lipid metabolism. Eur J Biochem 266:1-16 (1999) doi:10.1046/j.1432-1327.1999.00822.x
  Shields DJ et al. Membrane topography of human phosphatidylethanolamine N-methyltransferase. J Biol Chem 278:2956-62 (2003) doi:10.1074/jbc.M210904200
  Martinez-Morales F et al. Pathways for phosphatidylcholine biosynthesis in bacteria. Microbiology 149:3461-71 (2003) doi:10.1099/mic.0.26522-0
  Burgermeister M et al. Contribution of different pathways to the supply of phosphatidylethanolamine and phosphatidylcholine to mitochondrial membranes of the yeast Saccharomyces cerevisiae. Biochim Biophys Acta 1686:161-8 (2004) doi:10.1016/j.bbalip.2004.09.007
  Hsu L et al. Isolation and characterization of Escherichia coli K-12 mutants lacking both 2-acyl-glycerophosphoethanolamine acyltransferase and acyl-acyl carrier protein synthetase activity. J Biol Chem 266:13783-8 (1991) PMID:1649829
  Stone SJ and Vance JE. Phosphatidylserine synthase-1 and -2 are localized to mitochondria-associated membranes. J Biol Chem 275:34534-40 (2000) doi:10.1074/jbc.M002865200
